Pathway: Pinene, camphor and geraniol degradation - Pseudonocardia autotrophica
KEGG pathway paut00907
Organism: Pseudonocardia autotrophica (Prokaryotes > Bacteria > Actinomycetota > Pseudonocardia)
Genes are placed on KEGG's reference pathway by orthology. The organism may not use every step.
Class: Metabolism > Metabolism of terpenoids and polyketides

[Reactions]
  3-Hydroxy-3-(4-methylpent-3-en-1-yl)glutaryl-CoA => 7-Methyl-3-oxo-6-octenoyl-CoA. 3-Hydroxy-3-(4-methylpent-3-en-1-yl)glutaryl-CoA <=> 7-Methyl-3-oxo-6-octenoyl-CoA + Acetate (R08090, EC 4.1.3.4). Catalysed by hydroxymethylglutaryl-CoA lyase: Pdca_26040, Pdca_39700, hmgL (Pdca_56710).
  7-Methyl-3-oxo-6-octenoyl-CoA => 5-Methylhex-4-enoyl-CoA. 7-Methyl-3-oxo-6-octenoyl-CoA + CoA <=> 5-Methylhex-4-enoyl-CoA + Acetyl-CoA (R08091, EC 2.3.1.16). Catalysed by acetyl-CoA acyltransferase: fadA_1 (Pdca_14960), fadA_2 (Pdca_29690), Pdca_35890, Pdca_39720, fadA_3 (Pdca_65610).
  (2E)-5-Methylhexa-2,4-dienoyl-CoA => 3-Hydroxy-5-methylhex-4-enoyl-CoA. (2E)-5-Methylhexa-2,4-dienoyl-CoA + H2O <=> 3-Hydroxy-5-methylhex-4-enoyl-CoA (R08093, EC 4.2.1.17). Catalysed by enoyl-CoA hydratase: paaG_9 (Pdca_54170), paaG_11 (Pdca_59710), Pdca_61730; 3-hydroxyacyl-CoA dehydrogenase / enoyl-CoA hydratase / 3-hydroxybutyryl-CoA epimerase: fadB_1 (Pdca_07650).
  3-Hydroxy-5-methylhex-4-enoyl-CoA => 5-Methyl-3-oxo-4-hexenoyl-CoA. 3-Hydroxy-5-methylhex-4-enoyl-CoA + NAD+ <=> 5-Methyl-3-oxo-4-hexenoyl-CoA + NADH + H+ (R08094, EC 1.1.1.35). Catalysed by 3-hydroxyacyl-CoA dehydrogenase / enoyl-CoA hydratase / 3-hydroxybutyryl-CoA epimerase: fadB_1.
  5-Methyl-3-oxo-4-hexenoyl-CoA => 3-Methylcrotonyl-CoA. 5-Methyl-3-oxo-4-hexenoyl-CoA + CoA <=> 3-Methylcrotonyl-CoA + Acetyl-CoA (R08095, EC 2.3.1.16). Catalysed by acetyl-CoA acyltransferase: fadA_1, fadA_2, Pdca_35890, Pdca_39720, fadA_3.
  cis-2-Methyl-5-isopropylhexa-2,5-dienoyl-CoA => 3-Hydroxy-2,6-dimethyl-5-methylene-heptanoyl-CoA. cis-2-Methyl-5-isopropylhexa-2,5-dienoyl-CoA + H2O <=> 3-Hydroxy-2,6-dimethyl-5-methylene-heptanoyl-CoA (R06411, EC 4.2.1.17). Catalysed by enoyl-CoA hydratase: paaG_9, paaG_11, Pdca_61730; 3-hydroxyacyl-CoA dehydrogenase / enoyl-CoA hydratase / 3-hydroxybutyryl-CoA epimerase: fadB_1.
  trans-2-Methyl-5-isopropylhexa-2,5-dienoyl-CoA => 3-Hydroxy-2,6-dimethyl-5-methylene-heptanoyl-CoA. trans-2-Methyl-5-isopropylhexa-2,5-dienoyl-CoA + H2O <=> 3-Hydroxy-2,6-dimethyl-5-methylene-heptanoyl-CoA (R06412, EC 4.2.1.17). Catalysed by enoyl-CoA hydratase: paaG_9, paaG_11, Pdca_61730; 3-hydroxyacyl-CoA dehydrogenase / enoyl-CoA hydratase / 3-hydroxybutyryl-CoA epimerase: fadB_1.
